Organism: Geobacillus subterraneus. Proteins placed by automatic annotation (unreviewed entries).

Member: cytochrome-c oxidase (EC 7.1.1.9). Genes: GsuE55_16640 (A0A679FYN0)
  4 Fe(II)-[cytochrome c] + O2 + 8 H(+)(in) = 4 Fe(III)-[cytochrome c] + 2 H2O + 4 H(+)(out) [RHEA:11436]
Member: cytochrome-c oxidase (EC 7.1.1.9). Genes: qoxB (GsuE55_28480, A0A679FTN1)
  4 Fe(II)-[cytochrome c] + O2 + 8 H(+)(in) = 4 Fe(III)-[cytochrome c] + 2 H2O + 4 H(+)(out) [RHEA:11436]
  2 a quinol + O2 = 2 a quinone + 2 H2O [RHEA:55376]

Pathway: oxidative phosphorylation (energy metabolism) in Geobacillus subterraneus.
